RNA polymerase in Microbacter sp. GSS18

Genome GCA_029319145.1 (Bacteroidota); 6 of 16 orthologous groups present.

- RpoA, DNA-directed RNA polymerase, alpha subunit/40 kD subunit (COG0202): P0L94_10515 (WES62892.1, 329 aa)
- RpoB, DNA-directed RNA polymerase, beta subunit/140 kD subunit (COG0085): P0L94_10770 (WES62935.1, 1164 aa)
- RpoC, DNA-directed RNA polymerase, beta' subunit/160 kD subunit (COG0086): P0L94_10765 (WES62934.1, 1290 aa)
- RpoD, DNA-directed RNA polymerase, sigma subunit (sigma70/sigma32) (COG0568): P0L94_04820 (WES65394.1, 440 aa)
- RpoE, DNA-directed RNA polymerase specialized sigma subunit, sigma24 family (COG1595): P0L94_01020 (WES64666.1, 211 aa), P0L94_02625 (WES64976.1, 168 aa), P0L94_03375 (WES65121.1, 183 aa), P0L94_03710 (WES65183.1, 184 aa), P0L94_08665 (WES66135.1, 228 aa), P0L94_09570 (WES62708.1, 529 aa), P0L94_11050 (WES62990.1, 206 aa), P0L94_15910 (WES63940.1, 199 aa), P0L94_17305 (WES64208.1, 294 aa)
- RpoZ, DNA-directed RNA polymerase, subunit K/omega (COG1758): P0L94_05235 (WES65471.1, 84 aa)
Not found in this genome: RpoE (COG3343), RpoEps (COG5503), RpoF (COG1460), RpoN (COG1508), FliA (COG1191), RPB5 (COG2012), RPB7 (COG1095), RPB9 (COG1594), RPB11 (COG1761), RPC10 (COG1996)
